Selenocysteinyl-tRNA(Sec) biosynthesis in Isoalcanivorax pacificus W11-5

Class: Aminoacyl-tRNA biosynthesis. Proteins placed by automatic annotation (unreviewed entries).

Sub-pathway: L-seryl-tRNA(Sec) from L-serine and tRNA(Sec)
Step 1 of 1: serine--tRNA ligase (EC 6.1.1.11). Genes: serS (S7S_08985, A0A0B4XM46)
  tRNA(Ser) + L-serine + ATP = L-seryl-tRNA(Ser) + AMP + diphosphate + H(+) [RHEA:12292]
  tRNA(Sec) + L-serine + ATP = L-seryl-tRNA(Sec) + AMP + diphosphate + H(+) [RHEA:42580]
